MapMan bin: Vesicle trafficking > exocytic trafficking > secretory vesicle trafficking > ECHIDNA-YIP trafficking complex > component YIP4
Species: Medicago truncatula
Database: MapMan bin assignment (PLAZA 5.0)
Identifier: 22.5.3.2.2
Parent bin: Vesicle trafficking > exocytic trafficking > secretory vesicle trafficking > ECHIDNA-YIP trafficking complex

Genes assigned to this bin (1):
- Medtr4g128290
